Limosilactobacillus reuteri NL02
================================

Carbohydrate-active enzymes of this genome, by CAZy family (locus or protein name [GenBank protein]).
Taxonomy ID: 1598
Lineage: cellular organisms; Bacteria; Bacillati; Bacillota; Bacilli; Lactobacillales; Lactobacillaceae; Limosilactobacillus
Glycoside Hydrolases (GH) in 19 proteins; GlycosylTransferases (GT) in 27 proteins; Carbohydrate-Binding Modules (CBM) in 9 proteins

GH2 (1): LDE72_01665 [WLC96119.1]
GH8 (1): LDE72_08345 [WLC95492.1]
GH13 (1): LDE72_08250 (GtfA) [WLC95475.1]
GH25 (1): LDE72_07595 [WLC95352.1]
GH25+CBM50 (1): LDE72_04470 [WLC96757.1]
GH31 (1): LDE72_05475 [WLC94972.1]
GH36 (2): LDE72_04925 [WLC96709.1]; LDE72_00840 [WLC95979.1]
GH42 (1): LDE72_05930 [WLC95051.1]
GH65 (1): LDE72_00315 [WLC95884.1]
GH70 (2): LDE72_05620 [WLC94995.1]; LDE72_05630 [WLC94996.1]
GH73 (4): LDE72_09615 [WLC95724.1]; LDE72_07050 [WLC95252.1]; LDE72_07675 [WLC95368.1]; LDE72_06695 [WLC95196.1]
GH73+CBM50+CBM50+CBM50+CBM50 (1): LDE72_09865 [WLC95769.1]
GH120 (1): LDE72_01335 [WLC96068.1]
GHnc (1): LDE72_04445 [WLC96618.1]
GT2 (9): LDE72_05650 [WLC95000.1]; LDE72_05750 [WLC95018.1]; LDE72_07120 [WLC95266.1]; LDE72_05655 [WLC95001.1]; LDE72_07055 [WLC95253.1]; LDE72_05645 [WLC94999.1]; LDE72_07075 [WLC95257.1]; LDE72_01785 (fragment) [WLC96143.1]; LDE72_05755 [WLC95019.1]
GT4 (6): LDE72_06940 [WLC95230.1]; LDE72_06935 [WLC95229.1]; LDE72_05765 [WLC95021.1]; LDE72_00425 (Asp1) [WLC95906.1]; LDE72_00430 [WLC95907.1]; LDE72_05685 [WLC95007.1]
GT8 (1): LDE72_05070 [WLC94906.1]
GT14 (1): LDE72_05745 [WLC95017.1]
GT28 (1): LDE72_03470 (MurG) [WLC96431.1]
GT32 (1): LDE72_05660 [WLC95002.1]
GT51 (2): LDE72_04980 [WLC96719.1]; LDE72_06585 [WLC95176.1]
GT101 (1): LDE72_05675 [WLC95005.1]
GT111 (2): LDE72_07125 [WLC95267.1]; LDE72_07070 [WLC95256.1]
GT119 (2): LDE72_03705 [WLC96478.1]; LDE72_02720 [WLC96316.1]
GT125 (1): LDE72_07085 [WLC95259.1]
CBM50 (6): LDE72_06815 [WLC95220.1]; LDE72_09685 [WLC95736.1]; LDE72_08505 [WLC95521.1]; LDE72_02355 [WLC96249.1]; LDE72_06825 [WLC95222.1]; LDE72_06330 [WLC95127.1]
CBM50+CBM50 (1): LDE72_03640 [WLC96465.1]